Gut microbiome atlas model msp_0067: Vitamin B6 metabolism
Organism: Prevotella sp. 109 & CAG:255 (metagenomic species pangenome msp_0067)
10 reactions.
The model file names no subsystems; reactions are grouped by the subsystem or pathway that their identifiers have in BiGG, VMH, KEGG or MetaCyc, so a group may be only a fragment of its pathway.

- ATP + Pyridoxal -> ADP + Pyridoxal phosphate in the cytosol. ATP:pyridoxal 5'-phosphotransferase (EC 2.7.1.35), no gene assigned.
- NADPH + H+ + Pyridoxal -> NADP + Pyridoxol in the cytosol. Pyridoxine:NADP+ 4-oxidoreductase (EC 1.1.1.65), no gene assigned.
- ATP + Pyridoxol -> ADP + Pyridoxine phosphate in the cytosol. ATP:pyridoxal 5'-phosphotransferase (EC 2.7.1.35), no gene assigned.
- ATP + PM -> ADP + Pyridoxamine phosphate in the cytosol. ATP:pyridoxal 5'-phosphotransferase (EC 2.7.1.35), no gene assigned.
- NAD + 4-Phosphoerythronate <-> NADH + H+ + 2-Oxo-3-hydroxy-4-phosphobutanoate in the cytosol. 4-phospho-D-erythronate:NAD+ 2-oxidoreductase (EC 1.1.1.290), no gene assigned.
- 2-Oxoglutarate + 4-(Phosphonooxy)-threonine <-> L-Glutamate + 2-Oxo-3-hydroxy-4-phosphobutanoate in the cytosol. O-Phospho-4-hydroxy-L-threonine:2-oxoglutarate aminotransferase (EC 2.6.1.52), no gene assigned.
- H2O + 4-(Phosphonooxy)-threonine -> Phosphate + H+ + 4-Hydroxy-L-threonine in the cytosol. O-Phospho-4-hydroxy-L-threonine phospho-lyase (adding water) (EC 4.2.3.1), no gene assigned.
- NAD + 4-(Phosphonooxy)-threonine <-> NADH + H+ + 2-Amino-3-oxo-4-phosphonooxybutyrate in the cytosol. NAD-dependent threonine 4-phosphate dehydrogenase (EC 1.1.1.262), no gene assigned.
- H+ + 2-Amino-3-oxo-4-phosphonooxybutyrate -> CO2 + 3-Amino-2-oxopropyl phosphate in the cytosol. rxn05116, no gene assigned.
- 1-deoxy-D-xylulose5-phosphate + 3-Amino-2-oxopropyl phosphate -> 2 H2O + Phosphate + 2 H+ + Pyridoxine phosphate in the cytosol. pyridoxine 5'-phosphate synthase (EC 2.6.99.2), no gene assigned.